Hydrogen sulfide biosynthesis in Phytoactinopolyspora mesophila

Class: Sulfur metabolism. Proteins placed by automatic annotation (unreviewed entries).

Sub-pathway: sulfite from sulfate
Step 1 of 3: sulfate adenylyltransferase (EC 2.7.7.4). Genes: cysN (F7O44_15625, A0A7K3M7X7)
  sulfate + ATP + H(+) = adenosine 5'-phosphosulfate + diphosphate [RHEA:18133]
Step 1 of 3: sulfate adenylyltransferase (EC 2.7.7.4); adenylyl-sulfate kinase (EC 2.7.1.25). Genes: cysC (F7O44_28985, A0A7K3MD39)
  sulfate + ATP + H(+) = adenosine 5'-phosphosulfate + diphosphate [RHEA:18133]
  adenosine 5'-phosphosulfate + ATP = 3'-phosphoadenylyl sulfate + ADP + H(+) [RHEA:24152]
Step 2 of 3: adenylyl-sulfate kinase (EC 2.7.1.25). Genes: cysC (F7O44_15735, A0A7K3M5N1)
  adenosine 5'-phosphosulfate + ATP = 3'-phosphoadenylyl sulfate + ADP + H(+) [RHEA:24152]
